A KEGG organism pathway
Organism: Arvicola amphibius (Eurasian water vole) (Eukaryotes > Animals > Mammals > Rodents)
Genes are placed on KEGG's reference pathway by orthology. The organism may not use every step.

## Interactions and regulation (reference wiring, genes placed by orthology)
  Key: -> activation, -| inhibition, => induced expression, =| repressed expression, --- binding, -+- dissociation, ..> indirect effect, -/- lost interaction, ... state change.
  Acetylcholine -> Chrm3
  Chrm3 -> 119812597 [GNAQ]
  119812597 [GNAQ] -> Plcb2 group (Plcb2, Plcb1, Plcb4, Plcb3)
  Plcb2 group -> D-myo-Inositol 1,4,5-trisphosphate
  D-myo-Inositol 1,4,5-trisphosphate -> Itpr1/Itpr2/Itpr3
  Diacylglycerol -> Plcb2 group; Prkca/Prkcb/Prkcg
  Prkca/Prkcb/Prkcg -> Ezr (phosphorylation)
  Ezr --- Actg1/Actb
  Gast -> Cckbr
  Cckbr -> 119812597 [GNAQ]
  Calcium cation -> Calm2 group (Calm2, Calml4, Calml3, Calm1, Calm3, 119809106 [CALM], 119815477 [CALM], 119817552 [CALM])
  Calm2 group -> Camk2g group (Camk2g, Camk2d, Camk2b, Camk2a); Mylk3 group (Mylk3, Mylk2, Mylk4, Mylk)
  Sst -> Sstr2
  Sstr2 -> Gnai3 group (Gnai3, Gnai1, Gnai2, 119804038 [GNAI])
  Gnai3 group -| Adcy1 group (Adcy1, Adcy2, Adcy3, Adcy4, Adcy5, Adcy6, Adcy7, Adcy8, Adcy9)
  Adcy1 group -> 3',5'-Cyclic AMP
  3',5'-Cyclic AMP -> Prkacb/Prkaca
  3',5'-Cyclic AMP -> Kcne2/Kcnq1; Kcnj1 group (Kcnj1, Kcnj2, Kcnj10, Kcnj16) (indirect effect)
  Prkacb/Prkaca -> Ezr (phosphorylation)
  Histamine -> Hrh2
  Hrh2 -> Gnas/119814944 [GNAS]
  Gnas/119814944 [GNAS] -> Adcy1 group

## Genes
  Mylk3 (119802026): myosin light chain kinase 3 [K00907; EC 2.7.11.18]
  Mylk2 (119815079): myosin light chain kinase 2, skeletal/cardiac muscle isoform X1 [K00907; EC 2.7.11.18]
  Mylk4 (119817116): myosin light chain kinase family member 4 [K00907; EC 2.7.11.18]
  Mylk (119824616): myosin light chain kinase, smooth muscle isoform X1 [K00907; EC 2.7.11.18]
  Atp1a1 (119800782): sodium/potassium-transporting ATPase subunit alpha-1 [K01539; EC 7.2.2.13]
  Atp1a3 (119821857): sodium/potassium-transporting ATPase subunit alpha-3 [K01539; EC 7.2.2.13]
  Atp1a2 (119827396): sodium/potassium-transporting ATPase subunit alpha-2 [K01539; EC 7.2.2.13]
  119827400: sodium/potassium-transporting ATPase subunit alpha-4 [K01539; EC 7.2.2.13]
  Atp1b4 (119805430): protein ATP1B4 isoform X1 [K01540]
  Atp1b3 (119810268): LOW QUALITY PROTEIN: sodium/potassium-transporting ATPase subunit beta-3 [K01540]
  Atp1b2 (119812661): sodium/potassium-transporting ATPase subunit beta-2 [K01540]
  Atp1b1 (119827292): sodium/potassium-transporting ATPase subunit beta-1 [K01540]
  Atp4a (119821880): LOW QUALITY PROTEIN: potassium-transporting ATPase alpha chain 1 [K01542; EC 7.2.2.19]
  Atp4b (119813512): potassium-transporting ATPase subunit beta [K01543; EC 7.2.2.19]
  Calm2 (119808332): calmodulin-2 [K02183]
  Calml4 (119808754): calmodulin-like protein 4 [K02183]
  119809106: calmodulin-1 [K02183]
  119815477: calmodulin-1 [K02183]
  Calml3 (119817551): calmodulin-like protein 3 [K02183]
  119817552: calmodulin-4-like [K02183]
  Calm1 (119818370): calmodulin-1 [K02183]
  Calm3 (119821021): calmodulin-3 [K02183]
  Prkca (119812144): protein kinase C alpha type [K02677; EC 2.7.11.13]
  Chrm3 (119816034): muscarinic acetylcholine receptor M3 isoform X1 [K04131]
  Hrh2 (119817835): histamine H2 receptor isoform X1 [K04150]
  Cckbr (119824372): gastrin/cholecystokinin type B receptor isoform X1 [K04195]
  Sstr2 (119811953): somatostatin receptor 2 [K04218]
  Prkacb (119800975): LOW QUALITY PROTEIN: cAMP-dependent protein kinase catalytic subunit beta [K04345; EC 2.7.11.11]
  Prkaca (119802004): cAMP-dependent protein kinase catalytic subunit alpha [K04345; EC 2.7.11.11]
  Camk2g (119800462): calcium/calmodulin-dependent protein kinase type II subunit gamma isoform X1 [K04515; EC 2.7.11.17]
  Camk2d (119800784): calcium/calmodulin-dependent protein kinase type II subunit delta isoform X1 [K04515; EC 2.7.11.17]
  Camk2b (119808786): calcium/calmodulin-dependent protein kinase type II subunit beta isoform X1 [K04515; EC 2.7.11.17]
  Camk2a (119814221): calcium/calmodulin-dependent protein kinase type II subunit alpha isoform X1 [K04515; EC 2.7.11.17]
  Gnai3 (119800621): guanine nucleotide-binding protein G(i) subunit alpha-3 [K04630]
  Gnai1 (119803872): guanine nucleotide-binding protein G(i) subunit alpha-1 isoform X1 [K04630]
  119804038: guanine nucleotide-binding protein G(i) subunit alpha-2-like [K04630]
  Gnai2 (119809628): guanine nucleotide-binding protein G(i) subunit alpha-2 [K04630]
  Gnas (119814107): guanine nucleotide-binding protein G(s) subunit alpha isoforms XLas isoform X1 [K04632]
  119814944: guanine nucleotide-binding protein G(s) subunit alpha [K04632]
  119812597: guanine nucleotide-binding protein G(q) subunit alpha [K04634]
  Kcne2 (119825114): potassium voltage-gated channel Isk-related subfamily E member 2 [K04896]
  Kcnk2 (119827769): potassium channel subfamily K member 2 isoform X1 [K04913]
  Kcnk10 (119819892): potassium channel subfamily K member 10 [K04920]
  Kcnq1 (119817924): potassium voltage-gated channel subfamily KQT member 1 isoform X1 [K04926]
  Itpr1 (119806390): inositol 1,4,5-trisphosphate receptor type 1 isoform X1 [K04958]
  Itpr2 (119806213): LOW QUALITY PROTEIN: inositol 1,4,5-trisphosphate receptor type 2 [K04959]
  Itpr3 (119823109): inositol 1,4,5-trisphosphate receptor type 3 [K04960]
  Kcnj1 (119810743): potassium inwardly-rectifying channel subfamily J member 1 [K04995]
  Kcnj2 (119812883): inward rectifier potassium channel 2 [K04996]
  Kcnj10 (119827537): potassium inwardly-rectifying channel subfamily J member 10 [K05003]
  Kcnj16 (119812863): potassium inwardly-rectifying channel subfamily J member 16 [K05009]
  Cftr (119807517): cystic fibrosis transmembrane conductance regulator [K05031; EC 5.6.1.6]
  Sst (119825773): somatostatin [K05237]
  Actg1 (119811081): actin, cytoplasmic 2 [K05692]
  Actb (119825660): actin, cytoplasmic 1 [K05692]
  Slc9a1 (119817666): sodium/hydrogen exchanger 1 [K05742]
  Plcb2 (119814344): 1-phosphatidylinositol 4,5-bisphosphate phosphodiesterase beta-2 isoform X1 [K05858; EC 3.1.4.11]
  Plcb1 (119814366): 1-phosphatidylinositol 4,5-bisphosphate phosphodiesterase beta-1 isoform X1 [K05858; EC 3.1.4.11]
  Plcb4 (119814933): 1-phosphatidylinositol 4,5-bisphosphate phosphodiesterase beta-4 [K05858; EC 3.1.4.11]
  Plcb3 (119824882): 1-phosphatidylinositol 4,5-bisphosphate phosphodiesterase beta-3 [K05858; EC 3.1.4.11]
  Ezr (119820592): ezrin [K08007]
  Adcy1 (119800365): adenylate cyclase type 1 [K08041; EC 4.6.1.1]
  Adcy2 (119809754): adenylate cyclase type 2 [K08042; EC 4.6.1.1]
  Adcy3 (119807554): adenylate cyclase type 3 isoform X1 [K08043; EC 4.6.1.1]
  Adcy4 (119800380): adenylate cyclase type 4 [K08044; EC 4.6.1.1]
  Adcy5 (119824190): adenylate cyclase type 5 [K08045; EC 4.6.1.1]
  Adcy6 (119822579): adenylate cyclase type 6 isoform X1 [K08046; EC 4.6.1.1]
  Adcy7 (119801694): adenylate cyclase type 7 isoform X1 [K08047; EC 4.6.1.1]
  Adcy8 (119823121): adenylate cyclase type 8 isoform X1 [K08048; EC 4.6.1.1]
  Adcy9 (119811771): adenylate cyclase type 9 isoform X1 [K08049; EC 4.6.1.1]
  Gast (119811153): gastrin [K13768]
  Slc4a2 (119806639): solute carrier family 4 (anion exchanger), member 2 [K13855]
  Slc9a4 (119823763): solute carrier family 9 (sodium/hydrogen exchanger), member 4 [K13961]
  Slc26a7 (119826205): solute carrier family 26 (anion exchange transporter), member 7 [K13962]
  119800670: carbonic anhydrase 2 [K18245; EC 4.2.1.1]
  Ca2 (119826287): carbonic anhydrase 2 [K18245; EC 4.2.1.1]
  Prkcb (119822917): protein kinase C beta type isoform X1 [K19662; EC 2.7.11.13]
  Prkcg (119820784): protein kinase C gamma type [K19663; EC 2.7.11.13]

The pathway described above: Gastric acid secretion - Arvicola amphibius (Eurasian water vole)
KEGG pathway aamp04971
Class: Organismal Systems > Digestive system
